Carbohydrate-active enzymes of one genome, by CAZy family (locus or protein name [GenBank protein]).
Glycoside Hydrolases (GH) in 52 proteins; GlycosylTransferases (GT) in 42 proteins; Polysaccharide Lyases (PL) in 7 proteins; Carbohydrate Esterases (CE) in 12 proteins; Auxiliary Activitys (AA) in 1 proteins; Carbohydrate-Binding Modules (CBM) in 25 proteins

GH1
  NLV76_20065 (BglH) [UTL72597.1]
  NLV76_03190 [UTL73286.1]
  NLV76_02005 [UTL73080.1]
GH3
  NLV76_01065 [UTL72923.1]
GH4
  NLV76_03965 (LplD) [UTL73428.1]
  NLV76_04460 (GlvA) [UTL73521.1]
GH5+CBM3
  NLV76_10210 [UTL74547.1]
GH11
  NLV76_09910 [UTL74496.1]
GH13
  NLV76_01660 [UTL73019.1]
  NLV76_15890 [UTL71829.1]
  NLV76_17610 [UTL72145.1]
  NLV76_09660 (AmyS) [UTL74460.1]
  NLV76_04260 (TreC) [UTL73484.1]
GH13+CBM26
  NLV76_01780 [UTL73040.1]
GH16
  NLV76_19965 (BglS) [UTL72580.1]
  NLV76_09840 [UTL74489.1]
GH18
  NLV76_07840 [UTL74122.1]
  NLV76_17330 [UTL72095.1]
GH23
  NLV76_06295 [UTL73840.1]
  NLV76_10805 [UTL70918.1]
GH26
  NLV76_03210 [UTL73290.1]
GH30
  NLV76_10230 [UTL74551.1]
GH32
  NLV76_19420 (SacA) [UTL72483.1]
  NLV76_13370 [UTL71391.1]
  NLV76_17565 (LevB) [UTL72137.1]
GH32+CBM66
  NLV76_13655 [UTL71433.1]
GH42
  NLV76_03940 [UTL73423.1]
  NLV76_17385 [UTL74701.1]
GH43
  NLV76_20105 [UTL72604.1]
  NLV76_14615 [UTL71612.1]
GH43+CBM6
  NLV76_10235 (XynD) [UTL74552.1]
GH43+CBM91
  NLV76_10590 (XynB) [UTL70883.1]
GH46
  NLV76_06820 (CsN) [UTL73934.1]
  NLV76_13595 (CsN) [UTL71423.1]
GH51
  NLV76_14570 (AbfA) [UTL71603.1]
  NLV76_14445 [UTL71579.1]
GH53
  NLV76_17380 [UTL72105.1]
GH65
  NLV76_17615 [UTL72146.1]
GH68
  NLV76_17560 (SacB) [UTL72136.1]
GH73
  NLV76_15790 [UTL71810.1]
  NLV76_18215 [UTL72254.1]
GH105
  NLV76_15210 [UTL74682.1]
  NLV76_03895 (YesR) [UTL73414.1]
GH126
  NLV76_02495 [UTL73169.1]
GH171
  NLV76_01060 [UTL72922.1]
GHnc
  NLV76_07195 [UTL74626.1]
  NLV76_06670 [UTL73909.1]
GT1
  NLV76_06935 [UTL73956.1]
  NLV76_10950 [UTL70945.1]
  NLV76_03145 [UTL73277.1]
GT2
  NLV76_17085 [UTL72049.1]
  NLV76_11150 [UTL70982.1]
  NLV76_07590 [UTL74078.1]
  NLV76_04655 [UTL73558.1]
  NLV76_17455 [UTL72118.1]
  NLV76_04050 [UTL73445.1]
  NLV76_18110 [UTL72236.1]
  NLV76_17465 [UTL72120.1]
  NLV76_02510 [UTL73172.1]
  NLV76_07320 [UTL74025.1]
  NLV76_07465 [UTL74054.1]
  NLV76_04170 (fragment) [UTL73468.1]
  NLV76_17480 (EpsE) [UTL72123.1]
  NLV76_19355 (SpsA) [UTL72470.1]
  NLV76_18185 [UTL72249.1]
  NLV76_19390 [UTL72477.1]
GT4
  NLV76_18105 [UTL74705.1]
  NLV76_18130 [UTL72239.1]
  NLV76_12880 [UTL71301.1]
  NLV76_17475 [UTL72122.1]
  NLV76_11600 (BshA) [UTL71065.1]
GT5
  NLV76_15585 (GlgA) [UTL71794.1]
GT8
  NLV76_19625 [UTL72520.1]
GT26
  NLV76_18200 [UTL72251.1]
GT28
  NLV76_11300 [UTL71009.1]
  NLV76_07570 [UTL74074.1]
  NLV76_08585 (MurG) [UTL74262.1]
GT35
  NLV76_15580 (GlgP) [UTL71793.1]
GT51
  NLV76_19135 [UTL72428.1]
  NLV76_16005 [UTL71849.1]
  NLV76_05530 [UTL73697.1]
  NLV76_11530 [UTL71052.1]
GT119
  NLV76_19460 (RodA) [UTL72490.1]
  NLV76_08580 (SpovE) [UTL74261.1]
  NLV76_08395 [UTL74228.1]
GT122
  NLV76_17470 (EpsG) [UTL72121.1]
GTnc
  NLV76_04045 [UTL73444.1]
  NLV76_19325 [UTL72464.1]
  NLV76_04055 [UTL73446.1]
PL1
  NLV76_10505 [UTL70869.1]
  NLV76_04160 [UTL73466.1]
PL3
  NLV76_17820 (PelC) [UTL72182.1]
PL9
  NLV76_18580 [UTL72323.1]
PL11
  NLV76_03920 [UTL73419.1]
  NLV76_03925 [UTL73420.1]
PL26
  NLV76_03945 [UTL73424.1]
CE4
  NLV76_05300 [UTL73654.1]
  NLV76_09330 [UTL74402.1]
  NLV76_04340 (PdaA) [UTL73500.1]
  NLV76_06875 [UTL73944.1]
  NLV76_00935 (PdaB) [UTL72913.1]
CE7
  NLV76_01850 (CaH) [UTL73053.1]
CE9
  NLV76_17850 (NagA) [UTL72188.1]
CE12
  NLV76_03905 [UTL73416.1]
  NLV76_03935 [UTL73422.1]
  NLV76_19990 [UTL72585.1]
CE14
  NLV76_11605 (Bshb1) [UTL71066.1]
CEnc
  NLV76_10225 [UTL74550.1]
AA10
  NLV76_10645 [UTL70890.1]
CBM34+GH13
  NLV76_17640 [UTL72151.1]
CBM48+GH13
  NLV76_15600 (GlgB) [UTL71797.1]
CBM50
  NLV76_14095 (SafA) [UTL71516.1]
  NLV76_07835 [UTL74121.1]
  NLV76_07830 [UTL74120.1]
  NLV76_07200 [UTL74006.1]
  NLV76_07270 [UTL74016.1]
  NLV76_07980 [UTL74631.1]
  NLV76_11885 [UTL71119.1]
  NLV76_06715 [UTL73918.1]
  NLV76_07060 [UTL73980.1]
CBM50+CBM50
  NLV76_10860 [UTL70928.1]
CBM50+CBM50+CBM50
  NLV76_05175 [UTL73631.1]
CBM50+CBM50+CBM50+CBM50
  NLV76_10945 [UTL70944.1]
CBM50+CBM50+CBM50+CBM50+CBM50
  NLV76_05150 [UTL73627.1]
CBM50+CBM50+GH18
  NLV76_00110 [UTL72779.1]
  NLV76_03140 [UTL73276.1]
CBM63
  NLV76_10495 [UTL70868.1]
CBM68+CBM48+GH13
  NLV76_15120 (PulA) [UTL71706.1]

Together, these records describe Bacillus halotolerans MEC_B301.